Organism: Mycobacterium shinjukuense. Proteins placed by automatic annotation (unreviewed entries).

Other members. Genes: pgsA1_1 (MSHI_13730, A0A7I7MNS7), pgsA3 (MSHI_20980, A0A7I7MQX0)

Pathway: phospholipid metabolism (lipid metabolism) in Mycobacterium shinjukuense.
